# Fatty acid biosynthesis - Ferroplasma acidarmanus
KEGG pathway fac00061
Organism: Ferroplasma acidarmanus (Prokaryotes > Archaea > Thermoplasmatota > Ferroplasma)
The steps and any description are KEGG's general ones. This genome's genes are matched to them by orthology.
Class: Metabolism > Lipid metabolism

## Reactions
Acetoacetyl-[acp] <=> (3R)-3-Hydroxybutanoyl-[acyl-carrier protein]. (3R)-3-Hydroxybutanoyl-[acyl-carrier protein] + NADP+ <=> Acetoacetyl-[acp] + NADPH + H+ (R04533, EC 1.1.1.100). Catalysed by 3-oxoacyl-[acyl-carrier protein] reductase: FACI_IFERC01G0171, FACI_IFERC01G0199, FACI_IFERC01G0621, FACI_IFERC01G1521, FACI_IFERC01G1723.
3-Oxohexanoyl-[acp] <=> (3R)-3-Hydroxyhexanoyl-[acyl-carrier protein]. (3R)-3-Hydroxyhexanoyl-[acyl-carrier protein] + NADP+ <=> 3-Oxohexanoyl-[acp] + NADPH + H+ (R04953, EC 1.1.1.100). Catalysed by 3-oxoacyl-[acyl-carrier protein] reductase: FACI_IFERC01G0171, FACI_IFERC01G0199, FACI_IFERC01G0621, FACI_IFERC01G1521, FACI_IFERC01G1723.
3-Oxooctanoyl-[acp] <=> (3R)-3-Hydroxyoctanoyl-[acyl-carrier protein]. (3R)-3-Hydroxyoctanoyl-[acyl-carrier protein] + NADP+ <=> 3-Oxooctanoyl-[acp] + NADPH + H+ (R04536, EC 1.1.1.100). Catalysed by 3-oxoacyl-[acyl-carrier protein] reductase: FACI_IFERC01G0171, FACI_IFERC01G0199, FACI_IFERC01G0621, FACI_IFERC01G1521, FACI_IFERC01G1723.
3-Oxodecanoyl-[acp] <=> (3R)-3-Hydroxydecanoyl-[acyl-carrier protein]. (3R)-3-Hydroxydecanoyl-[acyl-carrier protein] + NADP+ <=> 3-Oxodecanoyl-[acp] + NADPH (R04534, EC 1.1.1.100). Catalysed by 3-oxoacyl-[acyl-carrier protein] reductase: FACI_IFERC01G0171, FACI_IFERC01G0199, FACI_IFERC01G0621, FACI_IFERC01G1521, FACI_IFERC01G1723.
3-Oxododecanoyl-[acp] <=> (3R)-3-Hydroxydodecanoyl-[acyl-carrier protein]. (3R)-3-Hydroxydodecanoyl-[acyl-carrier protein] + NADP+ <=> 3-Oxododecanoyl-[acp] + NADPH + H+ (R04964, EC 1.1.1.100). Catalysed by 3-oxoacyl-[acyl-carrier protein] reductase: FACI_IFERC01G0171, FACI_IFERC01G0199, FACI_IFERC01G0621, FACI_IFERC01G1521, FACI_IFERC01G1723.
3-Oxotetradecanoyl-[acp] <=> (3R)-3-Hydroxytetradecanoyl-[acyl-carrier protein]. (3R)-3-Hydroxytetradecanoyl-[acyl-carrier protein] + NADP+ <=> 3-Oxotetradecanoyl-[acp] + NADPH + H+ (R04566, EC 1.1.1.100). Catalysed by 3-oxoacyl-[acyl-carrier protein] reductase: FACI_IFERC01G0171, FACI_IFERC01G0199, FACI_IFERC01G0621, FACI_IFERC01G1521, FACI_IFERC01G1723.
3-Oxohexadecanoyl-[acp] <=> (3R)-3-Hydroxypalmitoyl-[acyl-carrier protein]. (3R)-3-Hydroxypalmitoyl-[acyl-carrier protein] + NADP+ <=> 3-Oxohexadecanoyl-[acp] + NADPH + H+ (R04543, EC 1.1.1.100). Catalysed by 3-oxoacyl-[acyl-carrier protein] reductase: FACI_IFERC01G0171, FACI_IFERC01G0199, FACI_IFERC01G0621, FACI_IFERC01G1521, FACI_IFERC01G1723.
Acetyl-CoA <=> Malonyl-CoA. ATP + Acetyl-CoA + HCO3- <=> ADP + Orthophosphate + Malonyl-CoA (R00742, EC 6.4.1.2). Catalysed by acetyl-CoA carboxylase biotin carboxyl carrier protein: FACI_IFERC01G0372.
Hexadecanoic acid => Palmitoyl-CoA. ATP + Hexadecanoic acid + CoA <=> AMP + Palmitoyl-CoA + Diphosphate (R01280, EC 6.2.1.3). Catalysed by long-chain-fatty-acid---CoA ligase: FACI_IFERC01G0075, FACI_IFERC01G0250, FACI_IFERC01G1036, FACI_IFERC01G1724.
3-Oxoacyl-[acyl-carrier protein] <=> (3R)-3-Hydroxyacyl-[acyl-carrier protein]. (3R)-3-Hydroxyacyl-[acyl-carrier protein] + NADP+ <=> 3-Oxoacyl-[acyl-carrier protein] + NADPH + H+ (R02767, EC 1.1.1.100). Catalysed by 3-oxoacyl-[acyl-carrier protein] reductase: FACI_IFERC01G0171, FACI_IFERC01G0199, FACI_IFERC01G0621, FACI_IFERC01G1521, FACI_IFERC01G1723.
3-Oxostearoyl-[acp] <=> (3R)-3-Hydroxyoctadecanoyl-[acyl-carrier protein]. 3-Oxostearoyl-[acp] + NADPH + H+ <=> (3R)-3-Hydroxyoctadecanoyl-[acyl-carrier protein] + NADP+ (R07763, EC 1.1.1.100). Catalysed by 3-oxoacyl-[acyl-carrier protein] reductase: FACI_IFERC01G0171, FACI_IFERC01G0199, FACI_IFERC01G0621, FACI_IFERC01G1521, FACI_IFERC01G1723.
Long-chain fatty acid => Long-chain acyl-CoA. ATP + Long-chain fatty acid + CoA <=> AMP + Diphosphate + Long-chain acyl-CoA (R00390, EC 6.2.1.3). Catalysed by long-chain-fatty-acid---CoA ligase: FACI_IFERC01G0075, FACI_IFERC01G0250, FACI_IFERC01G1036, FACI_IFERC01G1724.

## Compounds on the reference map, across all species
Acetyl-CoA; Malonyl-CoA; Palmitoyl-CoA; Acyl-[acyl-carrier protein]; Acyl-carrier protein; Hexadecanoic acid; Malonate; Long-chain fatty acid; 3-Oxoacyl-[acyl-carrier protein]; trans-2,3-Dehydroacyl-[acyl-carrier protein]; (9Z)-Octadecenoic acid; Oleoyl-[acyl-carrier protein]; Malonyl-[acyl-carrier protein]; (3R)-3-Hydroxyacyl-[acyl-carrier protein]; Octadecanoic acid; Decanoic acid; Dodecanoic acid; Long-chain acyl-CoA; Acetyl-[acyl-carrier protein]; Octadecanoyl-[acyl-carrier protein]; cis-Dec-3-enoyl-[acp]; But-2-enoyl-[acyl-carrier protein]; (3R)-3-Hydroxybutanoyl-[acyl-carrier protein]; (3R)-3-Hydroxydecanoyl-[acyl-carrier protein]; (3R)-3-Hydroxyoctanoyl-[acyl-carrier protein]; (3R)-3-Hydroxypalmitoyl-[acyl-carrier protein]; (3R)-3-Hydroxytetradecanoyl-[acyl-carrier protein]; Dodecanoyl-[acyl-carrier protein]; Acetoacetyl-[acp]; Butyryl-[acp]; 3-Oxohexanoyl-[acp]; (3R)-3-Hydroxyhexanoyl-[acyl-carrier protein]; trans-Hex-2-enoyl-[acp]; Hexanoyl-[acp]; 3-Oxooctanoyl-[acp]; trans-Oct-2-enoyl-[acp]; Octanoyl-[acp]; 3-Oxodecanoyl-[acp]; trans-Dec-2-enoyl-[acp]; Decanoyl-[acp]; 3-Oxododecanoyl-[acp]; (3R)-3-Hydroxydodecanoyl-[acyl-carrier protein]; trans-Dodec-2-enoyl-[acp]; 3-Oxotetradecanoyl-[acp]; trans-Tetradec-2-enoyl-[acp]; Tetradecanoyl-[acp]; 3-Oxohexadecanoyl-[acp]; trans-Hexadec-2-enoyl-[acp]; Hexadecanoyl-[acp]; Octanoic acid; Tetradecanoic acid; (9Z)-Hexadecenoic acid; 3-Oxostearoyl-[acp]; (3R)-3-Hydroxyoctadecanoyl-[acyl-carrier protein]; (2E)-Octadecenoyl-[acp]; Hexadecenoyl-[acyl-carrier protein]; Long-chain acyl-[acyl-carrier protein]; n-7 Unsaturated acyl-[acyl-carrier protein]

## Modules complete in this genome
beta-Oxidation, acyl-CoA synthesis (M00086)

## Related pathways
Citrate cycle (TCA cycle); Fatty acid degradation; beta-Alanine metabolism; Glycerolipid metabolism; Glycerophospholipid metabolism; Pyruvate metabolism; Lipoic acid metabolism
